olivetol biosynthesis

Organism: Cannabis sativa Purple Kush
Source: Csativa_pkCyc enzyme list, placed on PMN pathways by enzyme name (computationally predicted pathway/genome database)

Identifier: PWY-6295
Synonyms: alkylresorcinol moieties biosynthesis
Pathway class: Terpenophenolic Biosynthesis
Evidence in the reference record: computational

Summary (from the reference record of this pathway):
olivetol is the carboxylated form of olivetolic acid, a polyketide precursor of cannabinoid biosynthesis. The polyketide enzyme responsible for olivetolic acid has not been identified yet. The above pathway describes the formation of olivetol. The authors of this study do not believe that it could be derived from olivetolic acid as no trace of olivetolic acid was found in the course of their study. The possibility of olivetol as another presursor route to the biosynthesis of alkylresorcinol cannabinoid moieties was explored. The enzyme responsible for the formation of olivetol has been identified and appears to form multiple products; olivetol, triketide pyrone and tetraketide pyrone [PMID 19454282]. Several PKS enzymes are present in the Cannabis sativa plants. The characteristic metabolites, cannabinoids and flavonoids are formed in the glandular trichomes of the bracts. The metabolites accumulate in the bracts during the reproductive stages and the various polyketide synthases such as chalcone synthase, stilbene synthase, phlorisovalerophenone synthase, isobutyrophenone synthase and olivetol synthase are also found in these anatomical structures [PMID 18854334].

Steps:
1. 2 H+ + hexanoyl-CoA + 3 malonyl-CoA => tetraketide pyrone + 4 coenzyme A + 3 CO2 (EC 2.3.1; RXN-10689)
   enzyme: olivetol synthase, encoded by PK02382.1
2. hexanoyl-CoA + 2 malonyl-CoA + H2O => triketide pyrone + 3 coenzyme A + 2 CO2 + OH- (EC 2.3.1; RXN-10688)
   enzyme: olivetol synthase, encoded by PK02382.1
3. hexanoyl-CoA + 3 malonyl-CoA + 3 H+ => olivetol + 4 coenzyme A + 4 CO2 (EC 2.3.1; RXN-10687)
   enzyme: olivetol synthase, encoded by PK02382.1
   follows step 1

Genes (1): PK02382.1
